Reactions with no subsystem in Pseudanabaena biceps PCC 7429
Subsystem of EMBL GEMs Pseudanabaena biceps PCC 7429, a genome-scale metabolic model of Pseudanabaena biceps PCC 7429. It holds 14 reactions and 12 genes.

- H+ + Nicotinamide adenine dinucleotide - reduced + Ammonium + Pyruvate -> L-Alanine + H2O + Nicotinamide adenine dinucleotide in the cytosol. L-alanine dehydrogenase (EC 1.4.1.1), encoded by WP_009628783.1.
- 0.000215957 10-Formyltetrahydrofolate + 0.497466 L-Alanine + 0.000215957 S-Adenosyl-L-methionine + 0.286451 L-Arginine + 0.233442 L-Asparagine + 0.233442 L-Aspartate + 52.4155 ATP + 0.00504062 Calcium + 0.00504062 Chloride + 0.000557809 Coenzyme A + 9.68419e-05 Co2+ + 0.129292 CTP + 0.000686609 Cu2+ + 0.0886878 L-Cysteine + 0.0253397 DATP + 0.0261638 DCTP + 0.0261638 DGTP + 0.0253397 DTTP + 0.000215957 Flavin adenine dinucleotide oxidized + 0.00650293 Fe2+ + 0.00756142 Fe3+ + 0.254849 L-Glutamine + 0.254849 L-Glutamate + 0.59329 Glycine + 0.208303 GTP + 47.0666 H2O + 0.0917461 L-Histidine + 0.281354 L-Isoleucine + 0.189029 Potassium + 0.436303 L-Leucine + 0.332324 L-Lysine + 0.148832 L-Methionine + 0.00840103 Magnesium + 0.000215957 5,10-Methylenetetrahydrofolate + 0.000669178 Mn2+ + 9.68419e-05 Menaquinol 8 + 0.00177318 Nicotinamide adenine dinucleotide + 0.000432883 Nicotinamide adenine dinucleotide phosphate + 0.179414 L-Phenylalanine + 0.214074 L-Proline + 0.000215957 Pyridoxal 5'-phosphate + 0.000215957 Riboflavin + 0.208977 L-Serine + 0.004201 Sulfate + 0.000215957 5,6,7,8-Tetrahydrofolate + 0.000215957 Thiamine diphosphate + 0.245675 L-Threonine + 0.0550478 L-Tryptophan + 0.133541 L-Tyrosine + 0.0968419 Undecaprenyl-diphospho-N-acetylmuramoyl-(N-acetylglucosamine)-L-ala-D-glu-meso-2,6-diaminopimeloyl-D-ala-D-ala + 0.139553 UTP + 0.409798 L-Valine + 0.000330231 Zinc -> 52.2462 ADP + 52.2462 H+ + 52.242 Phosphate + 0.749462 Diphosphate in the cytosol. Biomass reaction, no gene assigned.
- 4-Carboxymuconolactone -> CO2 + H+ + 5-Oxo-4,5-dihydrofuran-2-acetate in the cytosol. 4 carboxymuconolactone decarboxylase (EC 4.1.1.44), no gene assigned.
- L-Glutamate + Mercaptopyruvate -> 2-Oxoglutarate + L-Cysteine in the cytosol. Cysteine transaminase irreversible (EC 2.6.1.3), encoded by WP_009625938.1.
- L-Cysteine + H+ + Nicotinamide adenine dinucleotide phosphate - reduced -> L-Alanine + Hydrogen sulfide + Nicotinamide adenine dinucleotide phosphate in the cytosol. Cysteine lyase (nadph), encoded by WP_009628833.1.
- Glutaredoxin (oxidized) + 2 Reduced glutathione -> Glutaredoxin (reduced) + Oxidized glutathione in the cytosol. Glutaredoxin reductase (EC 1.8.4.2), encoded by WP_009626108.1 or WP_009626997.1.
- Oxidized glutathione + 2 H2O <-> 2 Reduced glutathione + Hydrogen peroxide in the extracellular space. Glutathione peroxidase, encoded by WP_009625840.1.
- (S)-2-Acetolactate + H+ + Nicotinamide adenine dinucleotide phosphate - reduced -> (R)-2,3-Dihydroxy-3-methylbutanoate + Nicotinamide adenine dinucleotide phosphate in the cytosol. Acetohydroxy acid isomeroreductase (EC 1.1.1.86), encoded by WP_009625173.1.
- Nicotinate D-ribonucleotide + Diphosphate <-> H+ + Nicotinate + 5-Phospho-alpha-D-ribose 1-diphosphate in the cytosol. Nicotinate phosphoribosyltransferase, encoded by WP_009629049.1.
- D-Glucose 6-phosphate + H2O -> D-Glucose + Phosphate in the cytosol. PPGKr (EC 3.1.3.9), encoded by WP_009625179.1.
- Arsenate + Reduced thioredoxin -> Arsenite + H2O + Oxidized thioredoxin in the cytosol. Arsenate reductase (thioredoxin) (EC 1.20.4.4), encoded by WP_009628762.1.
- 2 H+ + Oxidized thioredoxin + 2 Reduced ferredoxin -> Reduced thioredoxin + 2 Oxidized ferredoxin in the cytosol. Ferredoxin thioredoxin reductase (EC 1.8.7.2), encoded by WP_009625311.1.
- 2 S-Adenosyl-L-methionine + Coproporphyrinogen III + 2 Nicotinamide adenine dinucleotide phosphate - reduced + 2 Ferredoxin (oxidized form 4:2) -> 2 CO2 + 2 5'-Deoxyadenosine + 2 H+ + 2 L-Methionine + 2 Nicotinamide adenine dinucleotide phosphate + Protoporphyrinogen IX + 2 Ferredoxin (reduced form 4:2) in the cytosol. Oxygen Independent coproporphyrinogen-III oxidase, encoded by WP_009627195.1.
- 8 H+ + Sulfite + 3 Ferredoxin (reduced form 4:2) -> 3 H2O + Hydrogen sulfide + 3 Ferredoxin (oxidized form 4:2) in the cytosol. Sulfite reductase (ferredoxin dependent), no gene assigned.

Genes: WP_009628783.1, WP_009628762.1, WP_009627195.1, WP_009628833.1, WP_009625938.1, WP_009625311.1, WP_009626108.1, WP_009626997.1, WP_009625840.1, WP_009625173.1, WP_009629049.1, WP_009625179.1